Proteasomal Pup-dependent pathway in Alloscardovia theropitheci

Class: Protein degradation. Proteins placed by automatic annotation (unreviewed entries).

Other members. Genes: EJ419_00455 (A0A4R0QRM3)
